Organism: Pseudochrobactrum asaccharolyticum. Proteins placed by automatic annotation (unreviewed entries).

Sub-pathway: 5-phospho-alpha-D-ribose 1-diphosphate from D-ribose 5-phosphate (route I)
Step 1 of 1: ribose-phosphate diphosphokinase (EC 2.7.6.1). Genes: prs (DFR47_104153, A0A366DZV1)
  D-ribose 5-phosphate + ATP = 5-phospho-alpha-D-ribose 1-diphosphate + AMP + H(+) [RHEA:15609]

Sub-pathway: 5-phospho-alpha-D-ribose 1-diphosphate from D-ribose 5-phosphate (route II)
Step 3 of 3: ribose 1,5-bisphosphate phosphokinase (EC 2.7.4.23). Genes: phnN (DFR47_102219, A0A366E534)
  alpha-D-ribose 1,5-bisphosphate + ATP = 5-phospho-alpha-D-ribose 1-diphosphate + ADP [RHEA:20109]

Not placed at a step:
Member: phosphopentomutase (EC 5.4.2.7). Genes: deoB (DFR47_102491, A0A366E5X0)
  alpha-D-ribose 1-phosphate = D-ribose 5-phosphate [RHEA:18793]
  2-deoxy-alpha-D-ribose 1-phosphate = 2-deoxy-D-ribose 5-phosphate [RHEA:27658]

Pathway: 5-phospho-alpha-D-ribose 1-diphosphate biosynthesis (metabolic intermediate biosynthesis) in Pseudochrobactrum asaccharolyticum.
